A KEGG organism pathway
Organism: Flavobacterium pectinovorum (Prokaryotes > Bacteria > Bacteroidota > Flavobacterium)
The steps and any description are KEGG's general ones. This genome's genes are matched to them by orthology.

## Reaction sequence 1
1) L-Methionine => S-Adenosyl-L-methionine. Orthophosphate + Diphosphate + S-Adenosyl-L-methionine <=> ATP + L-Methionine + H2O (R00177, EC 2.5.1.6). Catalysed by S-adenosylmethionine synthetase: metK (Q1W71_19705).
2) S-Adenosyl-L-methionine => S-Adenosyl-L-homocysteine. S-Adenosyl-L-methionine + DNA cytosine <=> S-Adenosyl-L-homocysteine + 5-Methylcytosine in DNA (R04858, EC 2.1.1.37). Catalysed by DNA (cytosine-5)-methyltransferase 1: Q1W71_18975.
3) S-Adenosyl-L-homocysteine => L-Homocysteine. S-Adenosyl-L-homocysteine + H2O <=> Adenosine + L-Homocysteine (R00192, EC 3.13.2.1). Catalysed by adenosylhomocysteinase: ahcY (Q1W71_20155).
4) L-Serine + L-Homocysteine => L-Cystathionine. L-Serine + L-Homocysteine <=> L-Cystathionine + H2O (R01290, EC 4.2.1.22). Catalysed by cystathionine beta-synthase: Q1W71_00825, Q1W71_22360.

## Reaction sequence 2 (genes listed for only part of it)
1) L-Aspartate => 4-Phospho-L-aspartate. ATP + L-Aspartate <=> ADP + 4-Phospho-L-aspartate (R00480, EC 2.7.2.4). Catalysed by aspartate kinase: Q1W71_15015; bifunctional aspartokinase / homoserine dehydrogenase 1: thrA (Q1W71_00930), Q1W71_19720, thrA (Q1W71_19735).
2) 4-Phospho-L-aspartate => L-Aspartate 4-semialdehyde. L-Aspartate 4-semialdehyde + Orthophosphate + NADP+ <=> 4-Phospho-L-aspartate + NADPH + H+ (R02291, EC 1.2.1.11). Catalysed by aspartate-semialdehyde dehydrogenase: Q1W71_18865.
3) L-Aspartate 4-semialdehyde <=> L-Homoserine. L-Homoserine + NAD+ <=> L-Aspartate 4-semialdehyde + NADH + H+ (R01773, EC 1.1.1.3). Catalysed by bifunctional aspartokinase / homoserine dehydrogenase 1: thrA, Q1W71_19720. Alternatively: L-Homoserine + NADP+ <=> L-Aspartate 4-semialdehyde + NADPH + H+ (R01775, EC 1.1.1.3). Catalysed by bifunctional aspartokinase / homoserine dehydrogenase 1: thrA, Q1W71_19720.
4) L-Homoserine <=> O-Succinyl-L-homoserine. Reaction R01777. No gene is listed for this step.
5) O-Succinyl-L-homoserine => L-Cystathionine. Reaction R03260. No gene is listed for this step.
6) From the product of step 3: L-Homoserine => O-Phospho-L-homoserine. ATP + L-Homoserine <=> ADP + O-Phospho-L-homoserine (R01771, EC 2.7.1.39). Catalysed by homoserine kinase: Q1W71_00925.
7) O-Phospho-L-homoserine => L-Cystathionine. Reaction R13363. No gene is listed for this step.
8) L-Cystathionine => L-Homocysteine. L-Cystathionine + H2O <=> L-Homocysteine + Ammonia + Pyruvate (R01286, EC 4.4.1.13). Catalysed by cysteine-S-conjugate beta-lyase: Q1W71_15895; cysteine-S-conjugate beta-lyase: Q1W71_05540.
9) L-Homocysteine => L-Methionine. 5-Methyltetrahydrofolate + L-Homocysteine <=> Tetrahydrofolate + L-Methionine (R00946, EC 2.1.1.13). Catalysed by 5-methyltetrahydrofolate--homocysteine methyltransferase: metH (Q1W71_19815). Alternatively: 5-Methyltetrahydropteroyltri-L-glutamate + L-Homocysteine <=> Tetrahydropteroyltri-L-glutamate + L-Methionine (R04405, EC 2.1.1.14). Catalysed by 5-methyltetrahydropteroyltriglutamate--homocysteine methyltransferase: metE (Q1W71_19880), Q1W71_23280.

## Further reactions
* S-Adenosyl-L-methionine => S-Adenosylmethioninamine. S-Adenosyl-L-methionine + H+ <=> S-Adenosylmethioninamine + CO2 (R00178, EC 4.1.1.50). Catalysed by S-adenosylmethionine decarboxylase: Q1W71_18635.
* S-Adenosylmethioninamine => 5'-Methylthioadenosine. S-Adenosylmethioninamine + Putrescine <=> 5'-Methylthioadenosine + Spermidine (R01920, EC 2.5.1.16). Catalysed by spermidine synthase: Q1W71_18650, Q1W71_18655.
* 5'-Methylthioadenosine => 5-Methylthio-D-ribose. 5'-Methylthioadenosine + H2O <=> Adenine + 5-Methylthio-D-ribose (R01401, EC 3.2.2.9). Catalysed by adenosylhomocysteine nucleosidase: Q1W71_05800.
* S-Adenosyl-L-homocysteine => S-Ribosyl-L-homocysteine. S-Adenosyl-L-homocysteine + H2O <=> S-Ribosyl-L-homocysteine + Adenine (R00194, EC 3.2.2.9). Catalysed by adenosylhomocysteine nucleosidase: Q1W71_05800.
* L-Serine <=> O-Acetyl-L-serine. L-Serine + Acetyl-CoA <=> O-Acetyl-L-serine + CoA (R00586, EC 2.3.1.30). Catalysed by serine O-acetyltransferase: epsC (Q1W71_00585).
* L-Methionine => Methanethiol. L-Methionine + H2O <=> Methanethiol + Ammonia + 2-Oxobutanoate (R00654, EC 4.4.1.11). Catalysed by methionine-gamma-lyase: Q1W71_23585.
* Methanethiol => L-Methionine. O-Acetyl-L-homoserine + Methanethiol <=> L-Methionine + Acetate (R00651, EC 2.5.1.49). Catalysed by O-acetylhomoserine (thiol)-lyase: Q1W71_08445, Q1W71_19715.
* O-Acetyl-L-homoserine => L-Homocysteine. O-Acetyl-L-homoserine + Hydrogen sulfide <=> L-Homocysteine + Acetate (R01287, EC 2.5.1.49). Catalysed by O-acetylhomoserine (thiol)-lyase: Q1W71_08445, Q1W71_19715.
* O-Acetyl-L-homoserine => L-Homocysteine. O-Acetyl-L-homoserine + Thiosulfate + Thioredoxin + H+ <=> L-Homocysteine + Sulfite + Thioredoxin disulfide + Acetate (R02026). Catalysed by O-acetylhomoserine (thiol)-lyase: Q1W71_08445, Q1W71_19715.
* 2-Oxobutanoate <=> (S)-2-Aminobutanoate. (S)-2-Aminobutanoate + 2-Oxoglutarate <=> 2-Oxobutanoate + L-Glutamate (R10991, EC 2.6.1.42). Catalysed by branched-chain amino acid aminotransferase: Q1W71_09950, Q1W71_12675.
* O-Succinyl-L-homoserine => L-Homocysteine. O-Succinyl-L-homoserine + Hydrogen sulfide <=> L-Homocysteine + Succinate (R01288, EC 2.5.1.-). Catalysed by O-succinylhomoserine sulfhydrylase: Q1W71_19745.
* L-Cysteine <=> Pyruvate. L-Cysteine + H2O <=> Hydrogen sulfide + Pyruvate + Ammonia (R00782, EC 4.4.1.13). Catalysed by cysteine-S-conjugate beta-lyase: Q1W71_15895; cysteine-S-conjugate beta-lyase: Q1W71_05540.
* 3-Sulfino-L-alanine => 3-Sulfinylpyruvate. 3-Sulfino-L-alanine + 2-Oxoglutarate <=> 3-Sulfinylpyruvate + L-Glutamate (R02619, EC 2.6.1.1). Catalysed by aspartate aminotransferase: Q1W71_21025, Q1W71_24270.
* Mercaptopyruvate => Pyruvate. Mercaptopyruvate + Thioredoxin <=> Hydrogen sulfide + Pyruvate + Thioredoxin disulfide (R03105, EC 2.8.1.2). Catalysed by thiosulfate/3-mercaptopyruvate sulfurtransferase: Q1W71_01165.
* L-Cysteine <=> Mercaptopyruvate. L-Cysteine + 2-Oxoglutarate <=> Mercaptopyruvate + Glutamate (R00896, EC 2.6.1.1). Catalysed by aspartate aminotransferase: Q1W71_21025, Q1W71_24270.
* L-Cysteate <=> 3-Sulfopyruvate. L-Cysteate + 2-Oxoglutarate <=> 3-Sulfopyruvate + L-Glutamate (R02433, EC 2.6.1.1). Catalysed by aspartate aminotransferase: Q1W71_21025, Q1W71_24270.
* L-Cysteine <=> D-Cysteine (R00903, EC 5.1.1.10). Catalysed by amino-acid racemase: Q1W71_09605.
* L-Cystine => Thiocysteine. L-Cystine + H2O <=> Pyruvate + Ammonia + Thiocysteine (R02408, EC 4.4.1.13). Catalysed by cysteine-S-conjugate beta-lyase: Q1W71_15895; cysteine-S-conjugate beta-lyase: Q1W71_05540.
* L-Serine => Dehydroalanine. L-Serine <=> Dehydroalanine + H2O (R00590, EC 4.3.1.17). Catalysed by L-serine dehydratase: Q1W71_09675.
* O-Phospho-L-serine <=> 3-Phosphonooxypyruvate. O-Phospho-L-serine + 2-Oxoglutarate <=> 3-Phosphonooxypyruvate + L-Glutamate (R04173, EC 2.6.1.52). Catalysed by phosphoserine aminotransferase: serC (Q1W71_00365).
* 3-Phosphonooxypyruvate <=> 3-Phospho-D-glycerate. 3-Phospho-D-glycerate + NAD+ <=> 3-Phosphonooxypyruvate + NADH + H+ (R01513, EC 1.1.1.95). Catalysed by D-3-phosphoglycerate dehydrogenase / 2-oxoglutarate reductase: Q1W71_00360, Q1W71_16550.
* 1-Aminocyclopropane-1-carboxylate => 2-Oxobutanoate. 1-Aminocyclopropane-1-carboxylate + H2O <=> 2-Oxobutanoate + Ammonia (R00997, EC 3.5.99.7). Catalysed by 1-aminocyclopropane-1-carboxylate deaminase: Q1W71_22260.
* O-Acetyl-L-serine => S-Sulfo-L-cysteine. O-Acetyl-L-serine + Thiosulfate <=> S-Sulfo-L-cysteine + Acetate (R03132, EC 2.5.1.144). Catalysed by S-sulfo-L-cysteine synthase (O-acetyl-L-serine-dependent): cysM (Q1W71_00580).
* L-Methionine S-oxide => L-Methionine. L-Methionine + Thioredoxin disulfide + H2O <=> L-Methionine S-oxide + Thioredoxin (R02025, EC 1.8.4.14). Catalysed by L-methionine (R)-S-oxide reductase: Q1W71_19485.
* (2R)-3-Sulfolactate <=> 3-Sulfopyruvate. (2R)-3-Sulfolactate + NAD+ <=> 3-Sulfopyruvate + NADH + H+ (R07136, EC 1.1.1.37). Catalysed by malate dehydrogenase: mdh (Q1W71_24235).

This pathway is Cysteine and methionine metabolism - Flavobacterium pectinovorum.
KEGG pathway fpec00270
Class: Metabolism > Amino acid metabolism

Cysteine and methionine are sulfur-containing amino acids. Cysteine is synthesized from serine through different pathways in different organism groups. In bacteria and plants, cysteine is converted from serine (via acetylserine) by transfer of hydrogen sulfide. In animals, methionine-derived homocysteine is used as sulfur source and its condensation product with serine (cystathionine) is converted to cysteine. Cysteine is metabolized to pyruvate in multiple routes. Methionine is an essential amino acid, which animals cannot synthesize. In bacteria and plants, methionine is synthesized from aspartate. S-Adenosylmethionine (SAM), synthesized from methionine and ATP, is a methyl group donor in many important transfer reactions including DNA methylation for regulation of gene expression. SAM may also be used to regenerate methionine in the methionine salvage pathway.

## Modules complete in this genome
* Methionine degradation (M00035)
